One subsystem of EMBL GEMs Caedibacter varicaedens, a genome-scale metabolic model of Caedibacter varicaedens: 3 reactions and 3 genes.
The model file names no subsystems; reactions are grouped by the subsystem or pathway that their identifiers have in BiGG, VMH, KEGG or MetaCyc, so a group may be only a fragment of its pathway.

- H+ [periplasm] + 3 Hydroxyphenylacetic acid [periplasm] → H+ [cytosol] + 3 Hydroxyphenylacetic acid [cytosol]. HPA permease, no gene assigned.
- H+ + NADH + O2 + 3 Hydroxyphenylacetic acid → H2O + NAD+ + 3-4-Dihydroxyphenylacetate in the cytosol. HPA monooxygenase (EC 1.14.14.9), encoded by WP_062140602.1 and WP_062141549.1.
- Phenylacetic acid [extracellular space] ⇌ Phenylacetic acid [periplasm]. Phenylacetic acid transport via outer membrane porin, encoded by WP_062140282.1.

Subsystem: Aromatic Acid Breakdown